A KEGG organism pathway
Organism: Moraxella veridica (Prokaryotes > Bacteria > other Gammaproteobacteria > Moraxella)
Derived from the reference map by orthology, which does not show that the pathway is active here.
Only part of this genome's gene assignments is listed here.

[Reaction sequence 1 (genes listed for only part of it)]
Step 1: Phosphoenolpyruvate + D-Erythrose 4-phosphate => 2-Dehydro-3-deoxy-D-arabino-heptonate 7-phosphate. Reaction R01826.
Step 2: 2-Dehydro-3-deoxy-D-arabino-heptonate 7-phosphate => 3-Dehydroquinate. 2-Dehydro-3-deoxy-D-arabino-heptonate 7-phosphate <=> 3-Dehydroquinate + Orthophosphate (R03083, EC 4.2.3.4). Catalysed by 3-dehydroquinate synthase: aroB (ACE1C5_07210).
Step 3: 3-Dehydroquinate <=> 3-Dehydroshikimate. 3-Dehydroquinate <=> 3-Dehydroshikimate + H2O (R03084, EC 4.2.1.10). Catalysed by 3-dehydroquinate dehydratase II: aroQ (ACE1C5_05395).
Step 4: 3-Dehydroshikimate <=> Shikimate. Shikimate + NADP+ <=> 3-Dehydroshikimate + NADPH + H+ (R02413, EC 1.1.1.25). Catalysed by shikimate dehydrogenase: aroE (ACE1C5_00755).
Step 5: Shikimate => Shikimate 3-phosphate. Reaction R02412.
Step 6: Shikimate 3-phosphate <=> 5-O-(1-Carboxyvinyl)-3-phosphoshikimate. Reaction R03460.
Step 7: 5-O-(1-Carboxyvinyl)-3-phosphoshikimate => Chorismate. 5-O-(1-Carboxyvinyl)-3-phosphoshikimate <=> Chorismate + Orthophosphate (R01714, EC 4.2.3.5). Catalysed by chorismate synthase: aroC (ACE1C5_05665).

[Reaction sequence 2]
Step 1: Chorismate <=> Prephenate (R01715, EC 5.4.99.5). Catalysed by chorismate mutase / prephenate dehydratase: pheA (ACE1C5_04410).
Step 2: Prephenate => Phenylpyruvate. Prephenate <=> Phenylpyruvate + H2O + CO2 (R01373, EC 4.2.1.51). Catalysed by chorismate mutase / prephenate dehydratase: pheA.
Step 3: Phenylpyruvate <=> L-Phenylalanine. L-Phenylalanine + 2-Oxoglutarate <=> Phenylpyruvate + L-Glutamate (R00694, EC 2.6.1.9). Catalysed by histidinol-phosphate aminotransferase: hisC (ACE1C5_09130).

[Further reactions]
Anthranilate <=> N-(5-Phospho-D-ribosyl)anthranilate. N-(5-Phospho-D-ribosyl)anthranilate + Diphosphate <=> Anthranilate + 5-Phospho-alpha-D-ribose 1-diphosphate (R01073, EC 2.4.2.18). Catalysed by anthranilate phosphoribosyltransferase: trpD (ACE1C5_04230).
Indoleglycerol phosphate <=> L-Tryptophan. L-Serine + Indoleglycerol phosphate <=> L-Tryptophan + D-Glyceraldehyde 3-phosphate + H2O (R02722, EC 4.2.1.20). Catalysed by tryptophan synthase alpha chain: trpA (ACE1C5_07140).
3-(4-Hydroxyphenyl)pyruvate <=> L-Tyrosine. L-Tyrosine + 2-Oxoglutarate <=> 3-(4-Hydroxyphenyl)pyruvate + L-Glutamate (R00734, EC 2.6.1.9). Catalysed by histidinol-phosphate aminotransferase: hisC.
L-Arogenate => L-Phenylalanine. L-Arogenate <=> L-Phenylalanine + H2O + CO2 (R00691, EC 4.2.1.51). Catalysed by chorismate mutase / prephenate dehydratase: pheA.
Indoleglycerol phosphate <=> Indole. Indoleglycerol phosphate <=> Indole + D-Glyceraldehyde 3-phosphate (R02340, EC 4.2.1.20). Catalysed by tryptophan synthase alpha chain: trpA.
Indole => L-Tryptophan. L-Serine + Indole <=> L-Tryptophan + H2O (R00674, EC 4.2.1.20). Catalysed by tryptophan synthase alpha chain: trpA.
L-Phenylalanine => L-Tyrosine. Tetrahydrobiopterin + L-Phenylalanine + Oxygen <=> Dihydrobiopterin + L-Tyrosine + H2O (R01795, EC 1.14.16.1). Catalysed by phenylalanine-4-hydroxylase: phhA (ACE1C5_02720).

The pathway described above: Phenylalanine, tyrosine and tryptophan biosynthesis - Moraxella veridica
KEGG pathway mvf00400
Class: Metabolism > Amino acid metabolism

[Modules complete in this genome]
Shikimate pathway, phosphoenolpyruvate + erythrose-4P => chorismate (M00022)
Tryptophan biosynthesis, chorismate => tryptophan (M00023)
Phenylalanine biosynthesis, chorismate => phenylpyruvate => phenylalanine (M00024)
